A KEGG organism pathway
Organism: Natronomonas moolapensis (Prokaryotes > Archaea > Methanobacteriota > Natronomonas)
Projected from a reference pathway through KEGG orthologs, so not all of it need apply to this organism.

## Reactions
* L-Selenocysteine => L-Alanine + Hydrogen selenide. L-Selenocysteine + Reduced acceptor <=> Hydrogen selenide + L-Alanine + Acceptor (R03599, EC 4.4.1.16). Catalysed by cysteine desulfurase / selenocysteine lyase: sufS2 (Nmlp_1008), sufS1 (Nmlp_1568).
* Selenohomocysteine => L-Selenomethionine. Selenohomocysteine + 5-Methyltetrahydropteroyltri-L-glutamate <=> L-Selenomethionine + Tetrahydropteroyltri-L-glutamate (R09365, EC 2.1.1.14). Catalysed by 5-methyltetrahydropteroyltriglutamate--homocysteine methyltransferase: metE1 (Nmlp_2726), metE2 (Nmlp_2727).
* L-Selenomethionine => Selenomethionyl-tRNA(Met). ATP + L-Selenomethionine + tRNA(Met) <=> AMP + Diphosphate + Selenomethionyl-tRNA(Met) (R04773, EC 6.1.1.10). Catalysed by methionyl-tRNA synthetase: metS (Nmlp_3239).
* Selenite => Hydrogen selenide. Hydrogen selenide + 3 NADP+ + 3 H2O <=> Selenite + 3 NADPH + 5 H+ (R03596, EC 1.8.1.9). Catalysed by thioredoxin reductase (NADPH): trxB2 (Nmlp_1527), trxB1 (Nmlp_3102).
* Methylselenic acid => Methaneselenol. 2 NADPH + 2 H+ + Methylselenic acid <=> 2 NADP+ + 2 H2O + Methaneselenol (R09372, EC 1.8.1.9). Catalysed by thioredoxin reductase (NADPH): trxB2, trxB1.

The pathway described above: Selenocompound metabolism - Natronomonas moolapensis
KEGG pathway nmo00450
Class: Metabolism > Metabolism of other amino acids
